Organism: Saprolegnia diclina VS20. Proteins placed by automatic annotation (unreviewed entries).

Sub-pathway: N-formimidoyl-L-glutamate from L-histidine
Step 1 of 3: histidine ammonia-lyase (EC 4.3.1.3). Genes: SDRG_06867 (T0RT33)
  L-histidine = trans-urocanate + NH4(+) [RHEA:21232]
Step 2 of 3: urocanate hydratase (EC 4.2.1.49). Genes: SDRG_16978 (T0PSD3), SDRG_11940 (T0RDM4)
  4-imidazolone-5-propanoate = trans-urocanate + H2O [RHEA:13101]
Step 3 of 3: imidazolonepropionase (EC 3.5.2.7). Genes: SDRG_04308 (T0QVB3)
  4-imidazolone-5-propanoate + H2O = N-formimidoyl-L-glutamate [RHEA:23660]

Pathway: L-histidine degradation into L-glutamate (amino-acid degradation) in Saprolegnia diclina VS20.
